Organism: Weissella minor. Proteins placed by automatic annotation (unreviewed entries).

Sub-pathway: AMP from IMP
Step 1 of 2: adenylosuccinate synthase (EC 6.3.4.4). Genes: purA (IV67_GL001769, A0A0R2JJG5)
  IMP + L-aspartate + GTP = N(6)-(1,2-dicarboxyethyl)-AMP + GDP + phosphate + 2 H(+) [RHEA:15753]
Step 2 of 2: adenylosuccinate lyase (EC 4.3.2.2). Genes: IV67_GL000142 (A0A0R2JH44)
  (2S)-2-[5-amino-1-(5-phospho-beta-D-ribosyl)imidazole-4-carboxamido]succinate = 5-amino-1-(5-phospho-beta-D-ribosyl)imidazole-4-carboxamide + fumarate [RHEA:23920]
  N(6)-(1,2-dicarboxyethyl)-AMP = fumarate + AMP [RHEA:16853]

Pathway: AMP biosynthesis via de novo pathway (purine metabolism) in Weissella minor.
